A KEGG organism pathway
Organism: Cyanobium sp. NIES-981 (Prokaryotes > Bacteria > Cyanobacteriota > Cyanobium)
The steps and any description are KEGG's general ones. This genome's genes are matched to them by orthology.

Reaction sequence 1:
1. D-Glucose 1-phosphate => dTDP-glucose. dTTP + D-Glucose 1-phosphate <=> Diphosphate + dTDP-glucose (R02328, EC 2.7.7.24). Catalysed by glucose-1-phosphate thymidylyltransferase: rmlA (CBM981_2338).
2. dTDP-glucose => dTDP-4-oxo-6-deoxy-D-glucose. dTDP-glucose <=> dTDP-4-oxo-6-deoxy-D-glucose + H2O (R06513, EC 4.2.1.46). Catalysed by dTDP-glucose 4,6-dehydratase: rffG (CBM981_2333).
3. dTDP-4-oxo-6-deoxy-D-glucose <=> dTDP-4-dehydro-beta-L-rhamnose (R06514, EC 5.1.3.13). Catalysed by dTDP-4-dehydrorhamnose 3,5-epimerase: rmlC (CBM981_2337), rfbC (CBM981_2868).
4. dTDP-4-dehydro-beta-L-rhamnose => dTDP-L-rhamnose. dTDP-L-rhamnose + NADP+ <=> dTDP-4-dehydro-beta-L-rhamnose + NADPH + H+ (R02777, EC 1.1.1.133). Catalysed by dTDP-4-dehydrorhamnose reductase: rmlD (CBM981_2336).

Further reactions:
- dTDP-4-oxo-6-deoxy-D-glucose => dTDP-3,4-dioxo-2,6-dideoxy-D-glucose. dTDP-4-oxo-6-deoxy-D-glucose <=> dTDP-3,4-dioxo-2,6-dideoxy-D-glucose + H2O (R05518, EC 4.2.1.159). Catalysed by dTDP-4-dehydro-6-deoxy-alpha-D-glucopyranose 2,3-dehydratase: CBM981_2305.

Name of this pathway: Polyketide sugar unit biosynthesis - Cyanobium sp. NIES-981
KEGG pathway cyi00523
Class: Metabolism > Metabolism of terpenoids and polyketides

Modules complete in this genome:
- dTDP-L-Rha biosynthesis, Glc-1P => dTDP-L-Rha (M00793)
